Glycolysis / Gluconeogenesis - Bacillus zhangzhouensis
KEGG pathway bzh00010
Organism: Bacillus zhangzhouensis (Prokaryotes > Bacteria > Bacilli > Bacillus)
The steps and any description are KEGG's general ones. This genome's genes are matched to them by orthology.
Only part of this genome's gene assignments is listed here.
Class: Metabolism > Carbohydrate metabolism

[Glycolysis (Embden-Meyerhof pathway), glucose => pyruvate (module M00001, complete in this genome)]
1. alpha-D-Glucose => alpha-D-Glucose 6-phosphate. ATP + alpha-D-Glucose <=> ADP + alpha-D-Glucose 6-phosphate (R01786, EC 2.7.1.2). Catalysed by glucokinase: NF868_10085.
2. alpha-D-Glucose 6-phosphate <=> D-Fructose 6-phosphate (R13199, EC 5.3.1.9). Catalysed by glucose-6-phosphate isomerase: NF868_13265.
3. D-Fructose 6-phosphate => D-Fructose 1,6-bisphosphate. ATP + D-Fructose 6-phosphate <=> ADP + D-Fructose 1,6-bisphosphate (R00756, EC 2.7.1.11). Catalysed by 6-phosphofructokinase 1: pfkA (NF868_11990).
4. D-Fructose 1,6-bisphosphate <=> Glycerone phosphate + D-Glyceraldehyde 3-phosphate (R01068, EC 4.1.2.13). Catalysed by fructose-bisphosphate aldolase, class II: NF868_15610.
5. Glycerone phosphate <=> D-Glyceraldehyde 3-phosphate. D-Glyceraldehyde 3-phosphate <=> Glycerone phosphate (R01015, EC 5.3.1.1). Catalysed by triosephosphate isomerase (TIM): tpiA (NF868_14305).
6. D-Glyceraldehyde 3-phosphate <=> 3-Phospho-D-glyceroyl phosphate. D-Glyceraldehyde 3-phosphate + Orthophosphate + NAD+ <=> 3-Phospho-D-glyceroyl phosphate + NADH + H+ (R01061, EC 1.2.1.12, 1.2.1.59). Catalysed by glyceraldehyde 3-phosphate dehydrogenase (phosphorylating): gap (NF868_14315); glyceraldehyde-3-phosphate dehydrogenase (NAD(P)+) (phosphorylating): NF868_11920. Alternatively: D-Glyceraldehyde 3-phosphate + Orthophosphate + NADP+ <=> 3-Phospho-D-glyceroyl phosphate + NADPH + H+ (R01063, EC 1.2.1.59). Catalysed by glyceraldehyde-3-phosphate dehydrogenase (NAD(P)+) (phosphorylating): NF868_11920.
7. 3-Phospho-D-glyceroyl phosphate <=> 3-Phospho-D-glycerate. ATP + 3-Phospho-D-glycerate <=> ADP + 3-Phospho-D-glyceroyl phosphate (R01512, EC 2.7.2.3). Catalysed by phosphoglycerate kinase: NF868_14310.
8. 3-Phospho-D-glycerate <=> 2-Phospho-D-glycerate. 2-Phospho-D-glycerate <=> 3-Phospho-D-glycerate (R01518, EC 5.4.2.11, 5.4.2.12). Catalysed by 2,3-bisphosphoglycerate-dependent phosphoglycerate mutase: NF868_03795; 2,3-bisphosphoglycerate-independent phosphoglycerate mutase: gpmI (NF868_14300).
9. 2-Phospho-D-glycerate <=> Phosphoenolpyruvate. 2-Phospho-D-glycerate <=> Phosphoenolpyruvate + H2O (R00658, EC 4.2.1.11). Catalysed by enolase 1/2/3: eno (NF868_14295).
10. Phosphoenolpyruvate => Pyruvate. ATP + Pyruvate <=> ADP + Phosphoenolpyruvate (R00200, EC 2.7.1.40). Catalysed by pyruvate kinase: pyk (NF868_11985).

[Gluconeogenesis, oxaloacetate => fructose-6P (module M00003, complete in this genome)]
1. Oxaloacetate => Phosphoenolpyruvate. ATP + Oxaloacetate <=> ADP + Phosphoenolpyruvate + CO2 (R00341, EC 4.1.1.49). Catalysed by phosphoenolpyruvate carboxykinase (ATP): pckA (NF868_12605).
2. Phosphoenolpyruvate <=> 2-Phospho-D-glycerate. Reaction R00658 (eno), as in step 9 of module M00001.
3. 2-Phospho-D-glycerate <=> 3-Phospho-D-glycerate. Reaction R01518 (NF868_03795, gpmI), as in step 8 of module M00001.
4. 3-Phospho-D-glycerate <=> 3-Phospho-D-glyceroyl phosphate. Reaction R01512 (NF868_14310), as in step 7 of module M00001.
5. 3-Phospho-D-glyceroyl phosphate <=> D-Glyceraldehyde 3-phosphate. Reaction R01061 (gap, NF868_11920), as in step 6 of module M00001. Alternatively: Reaction R01063 (NF868_11920), as in step 6 of module M00001.
6. D-Glyceraldehyde 3-phosphate <=> Glycerone phosphate. Reaction R01015 (tpiA), as in step 5 of module M00001.
7. Glycerone phosphate + D-Glyceraldehyde 3-phosphate <=> D-Fructose 1,6-bisphosphate. Reaction R01068 (NF868_15610), as in step 4 of module M00001.
8. D-Fructose 1,6-bisphosphate => D-Fructose 6-phosphate. D-Fructose 1,6-bisphosphate + H2O <=> D-Fructose 6-phosphate + Orthophosphate (R00762, EC 3.1.3.11). Catalysed by fructose-1,6-bisphosphatase II: glpX (NF868_15595).

[Pyruvate oxidation, pyruvate => acetyl-CoA (module M00307, complete in this genome)]
1. Pyruvate + Thiamin diphosphate => 2-(alpha-Hydroxyethyl)thiamine diphosphate. Pyruvate + Thiamin diphosphate <=> 2-(alpha-Hydroxyethyl)thiamine diphosphate + CO2 (R00014, EC 1.2.4.1). Catalysed by pyruvate dehydrogenase E1 component subunit alpha: pdhA (NF868_06290); pyruvate dehydrogenase E1 component subunit beta: pdhB (NF868_06295).
2. 2-(alpha-Hydroxyethyl)thiamine diphosphate + Enzyme N6-(lipoyl)lysine <=> [Dihydrolipoyllysine-residue acetyltransferase] S-acetyldihydrolipoyllysine + Thiamin diphosphate (R03270, EC 1.2.4.1). Catalysed by pyruvate dehydrogenase E1 component subunit alpha: pdhA; pyruvate dehydrogenase E1 component subunit beta: pdhB.
3. [Dihydrolipoyllysine-residue acetyltransferase] S-acetyldihydrolipoyllysine <=> Acetyl-CoA + Enzyme N6-(dihydrolipoyl)lysine. Acetyl-CoA + Enzyme N6-(dihydrolipoyl)lysine <=> CoA + [Dihydrolipoyllysine-residue acetyltransferase] S-acetyldihydrolipoyllysine (R02569, EC 2.3.1.12). Catalysed by pyruvate dehydrogenase E2 component (dihydrolipoyllysine-residue acetyltransferase): NF868_02300, NF868_05460, NF868_06300.
Alternative to steps 1-3: Pyruvate => Acetyl-CoA. Pyruvate + CoA + NAD+ <=> Acetyl-CoA + CO2 + NADH + H+ (R00209, EC 1.2.1.104). Catalysed by pyruvate dehydrogenase E1 component subunit alpha: pdhA; pyruvate dehydrogenase E1 component subunit beta: pdhB; dihydrolipoyl dehydrogenase: lpdA (NF868_02305), lpdA (NF868_05465), lpdA (NF868_06305), lpdA (NF868_09740); pyruvate dehydrogenase E2 component (dihydrolipoyllysine-residue acetyltransferase): NF868_02300, NF868_05460, NF868_06300.
4. Enzyme N6-(dihydrolipoyl)lysine <=> Enzyme N6-(lipoyl)lysine. Enzyme N6-(dihydrolipoyl)lysine + NAD+ <=> Enzyme N6-(lipoyl)lysine + NADH + H+ (R07618, EC 1.8.1.4). Catalysed by dihydrolipoyl dehydrogenase: lpdA.

[Further reactions]
beta-D-Glucose => beta-D-Glucose 6-phosphate. ATP + beta-D-Glucose <=> ADP + beta-D-Glucose 6-phosphate (R01600, EC 2.7.1.2). Catalysed by glucokinase: NF868_10085.
alpha-D-Glucose 6-phosphate <=> beta-D-Glucose 6-phosphate (R02739, EC 5.3.1.9). Catalysed by glucose-6-phosphate isomerase: NF868_13265.
alpha-D-Glucose 6-phosphate <=> beta-D-Fructose 6-phosphate (R02740, EC 5.3.1.9). Catalysed by glucose-6-phosphate isomerase: NF868_13265.
Acetate => Acetyl-CoA. ATP + Acetate + CoA <=> AMP + Diphosphate + Acetyl-CoA (R00235, EC 6.2.1.1). Catalysed by acetyl-CoA synthetase: NF868_12195, acsA (NF868_12285).
Acetaldehyde <=> Acetate. Acetaldehyde + NAD+ + H2O <=> Acetate + NADH + H+ (R00710, EC 1.2.1.3). Catalysed by aldehyde dehydrogenase (NAD+): NF868_08340, NF868_15910.
(S)-Lactate <=> Pyruvate. (S)-Lactate + NAD+ <=> Pyruvate + NADH + H+ (R00703, EC 1.1.1.27). Catalysed by L-lactate dehydrogenase: NF868_01555.
Ethanol <=> Acetaldehyde. Ethanol + NADP+ <=> Acetaldehyde + NADPH + H+ (R00746, EC 1.1.1.2). Catalysed by alcohol dehydrogenase (NADP+): NF868_02405.
Ethanol <=> Acetaldehyde. Ethanol + NAD+ <=> Acetaldehyde + NADH + H+ (R00754, EC 1.1.1.1). Catalysed by S-(hydroxymethyl)glutathione dehydrogenase / alcohol dehydrogenase: NF868_01380.
D-Glucose 1-phosphate <=> alpha-D-Glucose 6-phosphate (R00959, EC 5.4.2.2). Catalysed by phosphoglucomutase: NF868_04005.
D-Glucose => alpha-D-Glucose 6-phosphate. Protein N(pi)-phospho-L-histidine + D-Glucose <=> Protein histidine + alpha-D-Glucose 6-phosphate (R02738, EC 2.7.1.199). Catalysed by glucose PTS system EIICBA or EIICB component: ptsG (NF868_05925).
Salicin 6-phosphate => beta-D-Glucose 6-phosphate. Salicin 6-phosphate + H2O <=> Salicyl alcohol + beta-D-Glucose 6-phosphate (R05134, EC 3.2.1.86). Catalysed by 6-phospho-beta-glucosidase: licH (NF868_03005); 6-phospho-beta-glucosidase: NF868_09605, NF868_16275, NF868_16385, NF868_16630, bglA (NF868_16660).
Arbutin 6-phosphate => beta-D-Glucose 6-phosphate. Arbutin 6-phosphate + H2O <=> Hydroquinone + beta-D-Glucose 6-phosphate (R05133, EC 3.2.1.86). Catalysed by 6-phospho-beta-glucosidase: licH; 6-phospho-beta-glucosidase: NF868_09605, NF868_16275, NF868_16385, NF868_16630, bglA.

[Modules complete in this genome]
Glycolysis, core module involving three-carbon compounds (M00002)
Gluconeogenesis, oxaloacetate => fructose-6P (M00003)
Glycolysis (Embden-Meyerhof pathway), glucose => pyruvate (M00001)
Pyruvate oxidation, pyruvate => acetyl-CoA (M00307)
